One subsystem of 2029117.3 (emmamglass/ProbioticsAndWomensHealth), a genome-scale metabolic model of Vandammella animalimorsus: 41 reactions.
The model file names no subsystems; reactions are grouped by the subsystem or pathway that their identifiers have in BiGG, VMH, KEGG or MetaCyc, so a group may be only a fragment of its pathway.

- 2 NADPH [cytosol] + O2 [cytosol] + 14 H+ [cytosol] → 2 H2O [extracellular] + 12 H+ [extracellular] + 2 NADP [cytosol]. Light_rxn_1, no gene assigned.
- 2 L-Methionine [extracellular] + 2 H+ [extracellular] ⇌ 2 L-Methionine [cytosol] + 2 H+ [cytosol]. Cotransport of L-methionine and H+, no gene assigned.
- Guanosine [extracellular] ⇌ Guanosine [cytosol]. guanosine transport via diffusion (extracellular to periplasm), no gene assigned.
- 3 ADP [cytosol] + 3 Phosphate [extracellular] + 14 H+ [extracellular] ⇌ 3 H2O [cytosol] + 3 ATP [cytosol] + 11 H+ [cytosol]. Light_rxn_2, no gene assigned.
- Folate [extracellular] + H+ [extracellular] ⇌ H+ [cytosol] + Folate [cytosol]. Folate Transport Via Proton Simport, no gene assigned.
- 2 Cl- [extracellular] + H+ [extracellular] ⇌ H+ [cytosol] + 2 Cl- [cytosol]. Chloride/Proton Antiport, no gene assigned.
- Pyridoxol [extracellular] + H2O [cytosol] + ATP [cytosol] → ADP [cytosol] + Phosphate [cytosol] + H+ [cytosol] + Pyridoxol [cytosol]. Pyridoxine active transporter, no gene assigned.
- Mn2+ [extracellular] + H2O [extracellular] + ATP [cytosol] ⇌ Mn2+ [cytosol] + ADP [cytosol] + Phosphate [cytosol] + H+ [cytosol]. Abc-Type Manganese Permease Complex (EC 3.6.3.35, 3.A.1.15.-, 7.2.2.c), no gene assigned.
- PAN [extracellular] ⇌ PAN [cytosol]. Pantothenate transport via diffusion (extracellular to periplasm), no gene assigned.
- Oxaloacetate [extracellular] + Citrate [extracellular] + H+ [extracellular] ⇌ Oxaloacetate [cytosol] + H+ [cytosol] + Citrate [cytosol]. JM_Cre_733, no gene assigned.
- Ca2+ [extracellular] ⇌ Ca2+ [cytosol]. calcium (Ca+2) transport via diffusion (extracellular to periplasm), no gene assigned.
- L-Tryptophan [extracellular] + H+ [extracellular] ⇌ L-Tryptophan [cytosol] + H+ [cytosol]. Trans-Rxnbwi-115637.Ce.Maizeexp.Trp_Trp (EC 2.A.3.1.-), no gene assigned.
- Mg [extracellular] + H2O [extracellular] + ATP [cytosol] → ADP [cytosol] + Phosphate [cytosol] + H+ [cytosol] + Mg [cytosol]. Mg2+-Importing Atpase (EC 3.6.3.2, 7.2.2.m), no gene assigned.
- Nicotinamide [extracellular] ⇌ Nicotinamide [cytosol]. Nicotinamide Transport, no gene assigned.
- 2 L-Histidine [extracellular] + 2 H+ [extracellular] ⇌ 2 H+ [cytosol] + 2 L-Histidine [cytosol]. Cotransport of L-histidine and H+, no gene assigned.
- 2 L-Phenylalanine [extracellular] + 2 H+ [extracellular] ⇌ 2 L-Phenylalanine [cytosol] + 2 H+ [cytosol]. Cotransport of L-phenylalanine and H+, no gene assigned.
- L-Tyrosine [extracellular] + H+ [extracellular] ⇌ H+ [cytosol] + L-Tyrosine [cytosol]. Trans-Rxnbwi-115637.Ce.Maizeexp.Tyr_Tyr (EC 2.A.3.1.-), no gene assigned.
- Oxaloacetate [extracellular] + H+ [extracellular] + 2 Na+ [extracellular] ⇌ CO2 [cytosol] + Pyruvate [cytosol] + 2 Na+ [cytosol]. Oxaloacetate Decarboxylase (na pump), no gene assigned.
- Adenosine [extracellular] ⇌ Adenosine [cytosol]. adenosine transport via diffusion (extracellular to periplasm), no gene assigned.
- BIOT [extracellular] ⇌ BIOT [cytosol]. TRANS-RXN0-240.cp, no gene assigned.
- H+ [extracellular] + Thiamin [extracellular] ⇌ H+ [cytosol] + Thiamin [cytosol]. Thiamine Transporter, no gene assigned.
- Co2+ [extracellular] + H2O [extracellular] + ATP [cytosol] ⇌ ADP [cytosol] + Phosphate [cytosol] + H+ [cytosol] + Co2+ [cytosol]. Rxnbwi-115367.Ce, no gene assigned.
- 2 H+ [extracellular] + 2 L-Leucine [extracellular] ⇌ 2 H+ [cytosol] + 2 L-Leucine [cytosol]. Cotransport of L-leucine and H+, no gene assigned.
- H2O [extracellular] + ATP [cytosol] + L-Tyrosine [extracellular] → ADP [cytosol] + Phosphate [cytosol] + H+ [cytosol] + L-Tyrosine [cytosol]. ATP phosphohydrolase (polar-amino-acid-importing) (EC 3.6.3.21), no gene assigned.
- Riboflavin [extracellular] ⇌ Riboflavin [cytosol]. Riboflavin permease, no gene assigned.
- Tetrathionate [extracellular] + methymenaquinol 7 [extracellular] ⇌ methylmenaquinone 7 [cytosol] + 2 H2S2O3 [cytosol]. Tetrathionate Reductase, no gene assigned.
- Sulfite [extracellular] + 3 methymenaquinol 7 [extracellular] ⇌ 3 H2O [cytosol] + H2S [cytosol] + 3 methylmenaquinone 7 [cytosol]. Sulfite Reductase (methylmenaquinone), no gene assigned.
- Sulfite [extracellular] + H+ [extracellular] ⇌ H+ [cytosol] + Sulfite [cytosol]. sulfate transport exchange via proton symport, no gene assigned.
- L-Lysine [extracellular] ⇌ L-Lysine [cytosol]. L-lysine transport via diffusion (extracellular to periplasm), no gene assigned.
- L-Threonine [extracellular] + Na+ [extracellular] ⇌ L-Threonine [cytosol] + Na+ [cytosol]. L-threonine  via sodium symport (periplasm), no gene assigned.
- D-Glucose [extracellular] + Phosphoenolpyruvate [cytosol] → Pyruvate [cytosol] + D-glucose-6-phosphate [cytosol]. D-Glucose Transport Via Pep:Pyr Pts, no gene assigned.
- L-Asparagine [extracellular] + Na+ [extracellular] ⇌ L-Asparagine [cytosol] + Na+ [cytosol]. Asparagine/Na+ symporter, no gene assigned.
- L-Arginine [extracellular] + L-Glutamine [extracellular] ⇌ L-Arginine [cytosol] + L-Glutamine [cytosol]. sodium independent glutamine/arginine exchange, no gene assigned.
- H+ [extracellular] + L-Isoleucine [extracellular] ⇌ H+ [cytosol] + L-Isoleucine [cytosol]. Trans-Rxnbwi-115637.Ce.Maizeexp.Ile_Ile, no gene assigned.
- 2 H+ [extracellular] + 2 L-Cysteine [extracellular] ⇌ 2 H+ [cytosol] + 2 L-Cysteine [cytosol]. Cotransport of L-cysteine and H+, no gene assigned.
- 2 L-Serine [extracellular] + 2 H+ [extracellular] ⇌ 2 L-Serine [cytosol] + 2 H+ [cytosol]. Cotransport of L-serine and H+, no gene assigned.
- H+ [extracellular] + L-Proline [extracellular] ⇌ H+ [cytosol] + L-Proline [cytosol]. Trans-Rxnbwi-115637.Ce.Maizeexp.Pro_Pro, no gene assigned.
- L-Glutamate [extracellular] + L-Aspartate [extracellular] ⇌ L-Glutamate [cytosol] + L-Aspartate [cytosol]. aspartate-glutamate peroxisomal shuttle, no gene assigned.
- 2 L-Alanine [extracellular] + 2 H+ [extracellular] ⇌ 2 L-Alanine [cytosol] + 2 H+ [cytosol]. Cotransport of L-alanine and H+, no gene assigned.
- 2 Glycine [extracellular] + 2 H+ [extracellular] ⇌ 2 Glycine [cytosol] + 2 H+ [cytosol]. Cotransport of L-glycine and H+, no gene assigned.
- H+ [extracellular] + L-Valine [extracellular] ⇌ H+ [cytosol] + L-Valine [cytosol]. Trans-Rxnbwi-115637.Ce.Maizeexp.Val_Val, no gene assigned.

Subsystem: Transport